A KEGG organism pathway
Organism: Flavobacterium agricola (Prokaryotes > Bacteria > Bacteroidota > Flavobacterium)
Derived from the reference map by orthology, which does not show that the pathway is active here.
Only part of this genome's gene assignments is listed here.

Reactions:
- L-Cysteate => Taurine. L-Cysteate <=> Taurine + CO2 (R01682, EC 4.1.1.15). Catalysed by glutamate decarboxylase: K5I29_06050, K5I29_08315.
- 3-Sulfino-L-alanine => Hypotaurine. 3-Sulfino-L-alanine <=> Hypotaurine + CO2 (R02466, EC 4.1.1.15). Catalysed by glutamate decarboxylase: K5I29_06050, K5I29_08315.

The pathway described above: Taurine and hypotaurine metabolism - Flavobacterium agricola
KEGG pathway fag00430
Class: Metabolism > Metabolism of other amino acids
